MapMan bin: RNA processing > RNA modification > mRNA methylation
Species: Marchantia polymorpha
Database: MapMan bin assignment (MapMan store resource 538)
Identifier: 16.2.5
Parent bin: RNA processing > RNA modification
Child terms with annotated genes: RNA processing > RNA modification > mRNA methylation > adenosine N6-methylation (5); RNA processing > RNA modification > mRNA methylation > N6-methyladenosine methylation reading (1); RNA processing > RNA modification > mRNA methylation > N6-methyladenosine demethylation (1); RNA processing > RNA modification > mRNA methylation > N6-methylated AMP degradation (1)

RNA processing > RNA modification > mRNA methylation > adenosine N6-methylation (5):
mapoly0005s0162 mapoly0061s0094 mapoly0014s0197 mapoly0068s0057 mapoly0036s0127

RNA processing > RNA modification > mRNA methylation > N6-methyladenosine methylation reading (1):
- mapoly0103s0072

RNA processing > RNA modification > mRNA methylation > N6-methyladenosine demethylation (1):
mapoly0001s0483

RNA processing > RNA modification > mRNA methylation > N6-methylated AMP degradation (1):
- mapoly0023s0135
